Organism: Atopobium minutum 10063974. Proteins placed by automatic annotation (unreviewed entries).

Other members. Genes: argR (HMPREF1091_00603, N2BXI8)

Pathway: L-arginine biosynthesis (amino-acid biosynthesis) in Atopobium minutum 10063974.
